# Glycine, serine and threonine metabolism - Triticum aestivum (bread wheat)
KEGG pathway taes00260
Organism: Triticum aestivum (bread wheat) (Eukaryotes > Plants > Monocots > Grass family)
The steps and any description are KEGG's general ones. This genome's genes are matched to them by orthology.
Class: Metabolism > Amino acid metabolism

Threonine biosynthesis, aspartate => homoserine => threonine (module M00018, complete in this genome)
1) L-Aspartate => 4-Phospho-L-aspartate. ATP + L-Aspartate <=> ADP + 4-Phospho-L-aspartate (R00480, EC 2.7.2.4). Catalysed by aspartate kinase: 123080390, 123114304, 123114323, 123063199, 123084075, 123084076, 123087631, 123123463, 123123794, 123123809, 123072106, 123162605; bifunctional aspartokinase / homoserine dehydrogenase 1: 123111639, 123121084, 123103441.
2) 4-Phospho-L-aspartate => L-Aspartate 4-semialdehyde. L-Aspartate 4-semialdehyde + Orthophosphate + NADP+ <=> 4-Phospho-L-aspartate + NADPH + H+ (R02291, EC 1.2.1.11). Catalysed by aspartate-semialdehyde dehydrogenase: 123113398, 123122915, 123105106.
3) L-Aspartate 4-semialdehyde <=> L-Homoserine. L-Homoserine + NAD+ <=> L-Aspartate 4-semialdehyde + NADH + H+ (R01773, EC 1.1.1.3). Catalysed by homoserine dehydrogenase: 123111311, 123120420, 123103119; bifunctional aspartokinase / homoserine dehydrogenase 1: 123111639, 123121084, 123103441. Alternatively: L-Homoserine + NADP+ <=> L-Aspartate 4-semialdehyde + NADPH + H+ (R01775, EC 1.1.1.3). Catalysed by homoserine dehydrogenase: 123111311, 123120420, 123103119; bifunctional aspartokinase / homoserine dehydrogenase 1: 123111639, 123121084, 123103441.
4) L-Homoserine => O-Phospho-L-homoserine. ATP + L-Homoserine <=> ADP + O-Phospho-L-homoserine (R01771, EC 2.7.1.39). Catalysed by homoserine kinase: 123129216, 123146368, 123046795, 123190496, 123140137, 123054651.
5) O-Phospho-L-homoserine => L-Threonine. O-Phospho-L-homoserine + H2O <=> L-Threonine + Orthophosphate (R01466, EC 4.2.3.1). Catalysed by threonine synthase: 123078914, 123061812, 123046875, 123066121, 123070503, 123143647, 123182911.

Serine biosynthesis, glycerate-3P => serine (module M00020, complete in this genome)
1) 3-Phospho-D-glycerate <=> 3-Phosphonooxypyruvate. 3-Phospho-D-glycerate + NAD+ <=> 3-Phosphonooxypyruvate + NADH + H+ (R01513, EC 1.1.1.95). Catalysed by D-3-phosphoglycerate dehydrogenase / 2-oxoglutarate reductase: 123128760, 123060717, 123166656, 123149377, 123047083, 123190747, 123052547, 123159608, 123181697, 123054906.
2) 3-Phosphonooxypyruvate <=> O-Phospho-L-serine. O-Phospho-L-serine + 2-Oxoglutarate <=> 3-Phosphonooxypyruvate + L-Glutamate (R04173, EC 2.6.1.52). Catalysed by phosphoserine aminotransferase: 123093205, 123098468, 123084884, 123157855.
3) O-Phospho-L-serine => L-Serine. O-Phospho-L-serine + H2O <=> L-Serine + Orthophosphate (R00582, EC 3.1.3.3). Catalysed by phosphoserine phosphatase: 123187801, 123168806, 123040914, 123048926, 123063666, 123152050, 123160685.

Betaine biosynthesis, choline => betaine (module M00555, complete in this genome)
1) Choline => Betaine aldehyde. Choline + Oxygen + 2 Reduced ferredoxin + 2 H+ <=> Betaine aldehyde + 2 H2O + 2 Oxidized ferredoxin (R07409, EC 1.14.15.7). Catalysed by choline monooxygenase: 123148717, 123167890, 123160696.
2) Betaine aldehyde => Betaine. Betaine aldehyde + NAD+ + H2O <=> Betaine + NADH + 2 H+ (R02565, EC 1.2.1.8). Catalysed by betaine-aldehyde dehydrogenase: 123128852, 123145997, 123189460, 123139332, 123053566; aldehyde dehydrogenase family 7 member A1: 123111970, 123121538, 100682438. Alternatively: Betaine aldehyde + NADP+ + H2O <=> Betaine + NADPH + 2 H+ (R02566, EC 1.2.1.8). Catalysed by betaine-aldehyde dehydrogenase: 123128852, 123145997, 123189460, 123139332, 123053566; aldehyde dehydrogenase family 7 member A1: 123111970, 123121538, 100682438.

Glycine cleavage system (module M00621, complete in this genome)
1) Glycine + Lipoylprotein <=> [Protein]-S8-aminomethyldihydrolipoyllysine + CO2 (R03425, EC 1.4.4.2). Catalysed by glycine cleavage system P protein (glycine dehydrogenase): 123078832, 123061740, 123070375.
2) [Protein]-S8-aminomethyldihydrolipoyllysine + Tetrahydrofolate <=> Dihydrolipoylprotein + 5,10-Methylenetetrahydrofolate + Ammonia (R04125, EC 2.1.2.10). Catalysed by glycine cleavage system T protein (aminomethyltransferase): 123046778, 123039408, 123190483, 123054633.
3) Dihydrolipoylprotein => Lipoylprotein. Dihydrolipoylprotein + NAD+ <=> Lipoylprotein + NADH + H+ (R03815, EC 1.8.1.4). Catalysed by dihydrolipoyl dehydrogenase: 123113336, 123189229, 123038214, 123038886, 123114079, 123180227, 123180580, 123180603, 123108104.
4) From the substrate of step 2: Glycine + Tetrahydrofolate => Ammonia + 5,10-Methylenetetrahydrofolate. Glycine + Tetrahydrofolate + NAD+ <=> 5,10-Methylenetetrahydrofolate + Ammonia + CO2 + NADH + H+ (R01221, EC 1.4.1.27). Catalysed by glycine cleavage system P protein (glycine dehydrogenase): 123078832, 123061740, 123070375; dihydrolipoyl dehydrogenase: 123113336, 123189229, 123038214, 123038886, 123114079, 123180227, 123180580, 123180603, 123108104; glycine cleavage system T protein (aminomethyltransferase): 123046778, 123039408, 123190483, 123054633; glycine cleavage system H protein: 543355, 123145544, 123188811, 123188814, 123188815, 123114260, 123132623, 123136660, 123176075, 123086470, 123138290, 123181033, 123144153.

Betaine degradation, bacteria, betaine => pyruvate (module M00975, partly present)
1) Betaine => N,N-Dimethylglycine. Reaction R13016. No gene is listed for this step.
2) N,N-Dimethylglycine => Sarcosine. Reaction R01564 or R01565 or R13028. No gene is listed for this step.
3) Sarcosine => Glycine. Sarcosine + H2O + Oxygen <=> Glycine + Formaldehyde + Hydrogen peroxide (R00610, EC 1.5.3.1). Catalysed by sarcosine oxidase / L-pipecolate oxidase: 123060626, 123112501, 123112502, 123116451, 123137633, 123122007, 123122008, 123104245, 123104246, 123182429.
4) Glycine <=> L-Serine. 5,10-Methylenetetrahydrofolate + Glycine + H2O <=> Tetrahydrofolate + L-Serine (R00945, EC 2.1.2.1). Catalysed by glycine hydroxymethyltransferase: 123128436, 123096060, 123046970, 123079940, 123062770, 123190643, 123052367, 123086926, 123181675, 123054800, 123071594, 123091051.
5) L-Serine => Pyruvate. L-Serine <=> Pyruvate + Ammonia (R00220, EC 4.3.1.19). Catalysed by threonine dehydratase: 123096600, 123101145, 123119186, 123087098, 123090864, 123106379.

Further reactions
  L-Threonine <=> Glycine. L-Threonine <=> Glycine + Acetaldehyde (R00751, EC 4.1.2.48). Catalysed by threonine aldolase: 123093808, 123046120, 123189889, 123190141, 123099040, 123049791, 123054000, 123089572, 123105984, 123105991, 123041826, 123108417.
  Aminoacetone => Methylglyoxal. Aminoacetone + H2O + Oxygen <=> Methylglyoxal + Ammonia + Hydrogen peroxide (R02529, EC 1.4.3.21). Catalysed by primary-amine oxidase: 123043469, 123093281, 123130639, 123045745, 123189518, 123098548, 123134174, 123084804, 123051330, 123053625, 123144681.
  Glycine <=> Glyoxylate. Glycine + 2-Oxoglutarate <=> Glyoxylate + L-Glutamate (R00372, EC 2.6.1.4, 2.6.1.44). Catalysed by alanine-glyoxylate transaminase / (R)-3-amino-2-methylpropionate-pyruvate transaminase: 100682403, 542824, 123094831, 123081930, 123098594, 123084763, 123099923, 123136936, 123182362; alanine-glyoxylate transaminase / serine-glyoxylate transaminase / serine-pyruvate transaminase: 123151055, 123155556, 123164287; glutamate--glyoxylate aminotransferase: 123045110, 123188854, 123052946.
  Glycine <=> L-Allothreonine. L-Allothreonine <=> Glycine + Acetaldehyde (R06171, EC 4.1.2.48). Catalysed by threonine aldolase: 123093808, 123046120, 123189889, 123190141, 123099040, 123049791, 123054000, 123089572, 123105984, 123105991, 123041826, 123108417.
  L-Threonine => 2-Oxobutanoate. L-Threonine <=> 2-Oxobutanoate + Ammonia (R00996, EC 4.3.1.19). Catalysed by threonine dehydratase: 123096600, 123101145, 123119186, 123087098, 123090864, 123106379.
  L-Serine <=> Hydroxypyruvate. L-Serine + Pyruvate <=> Hydroxypyruvate + L-Alanine (R00585, EC 2.6.1.51). Catalysed by alanine-glyoxylate transaminase / serine-glyoxylate transaminase / serine-pyruvate transaminase: 123151055, 123155556, 123164287.
  L-Serine <=> Glycine. L-Serine + Glyoxylate <=> Hydroxypyruvate + Glycine (R00588, EC 2.6.1.45). Catalysed by alanine-glyoxylate transaminase / serine-glyoxylate transaminase / serine-pyruvate transaminase: 123151055, 123155556, 123164287.
  L-Serine <=> D-Serine (R00589, EC 5.1.1.18). Catalysed by serine racemase: 123046374, 123190110, 123049764.
  L-Serine => L-Tryptophan. L-Serine + Indoleglycerol phosphate <=> L-Tryptophan + D-Glyceraldehyde 3-phosphate + H2O (R02722, EC 4.2.1.20). Catalysed by tryptophan synthase alpha chain: 123113685, 123149077, 123070244, 123123212, 123183324; tryptophan synthase beta chain: 123165289, 123147441, 123157116; tryptophan synthase beta chain: 123148347, 123159835, 123164477.
  D-Glycerate <=> Hydroxypyruvate. D-Glycerate + NAD+ <=> Hydroxypyruvate + NADH + H+ (R01388, EC 1.1.1.29, 1.1.1.81). Catalysed by glycerate dehydrogenase: 123131541, 123135337, 123142882; glyoxylate/hydroxypyruvate reductase: 123187043, 123187044, 123187045, 123040100, 123048271, 123083200, 123083229, 123083259, 123051081, 123051097, 123051099, 123159750, 123184308, 123043191, 123043229, 123043232.
  D-Glycerate <=> Hydroxypyruvate. D-Glycerate + NADP+ <=> Hydroxypyruvate + NADPH + H+ (R01392, EC 1.1.1.79, 1.1.1.81). Catalysed by glyoxylate/hydroxypyruvate reductase: 123187043, 123187044, 123187045, 123040100, 123048271, 123083200, 123083229, 123083259, 123051081, 123051097, 123051099, 123159750, 123184308, 123043191, 123043229, 123043232.
  D-Glycerate => 3-Phospho-D-glycerate. ATP + D-Glycerate <=> ADP + 3-Phospho-D-glycerate (R01514, EC 2.7.1.31). Catalysed by D-glycerate 3-kinase: 123061860, 123078962, 123070552.
  2-Phospho-D-glycerate <=> 3-Phospho-D-glycerate (R01518, EC 5.4.2.11, 5.4.2.12). Catalysed by 2,3-bisphosphoglycerate-dependent phosphoglycerate mutase: 123145455, 123130957, 123167143, 123150515, 123138197, 123157798; 2,3-bisphosphoglycerate-independent phosphoglycerate mutase: 123076359, 123079556, 543487, 123097577, 123085765, 123071196, 123092239; 2,3-bisphosphoglycerate-dependent phosphoglycerate mutase: 123132210, 123136245, 123143747.

Modules complete in this genome
  Serine biosynthesis, glycerate-3P => serine (M00020)
  Threonine biosynthesis, aspartate => homoserine => threonine (M00018)
  Betaine biosynthesis, choline => betaine (M00555)
  Glycine cleavage system (M00621)
